MapMan bin: Cellular respiration > tricarboxylic acid cycle > succinate dehydrogenase complex > components > component SDH8
Species: Marchantia polymorpha
Database: MapMan bin assignment (PLAZA 5.0)
Identifier: 2.3.6.1.8
Parent bin: Cellular respiration > tricarboxylic acid cycle > succinate dehydrogenase complex > components

Genes assigned to this bin (1):
- Mapoly0047s0070
